L-proline degradation into L-glutamate in Cryptosporangium arvum DSM 44712

Class: Amino-acid degradation. Proteins placed by automatic annotation (unreviewed entries).

Sub-pathway: L-glutamate from L-proline
Step 1 of 2: proline dehydrogenase (EC 1.5.5.2). Genes: CryarDRAFT_2794 (A0A010YNB3)
  L-proline + a quinone = (S)-1-pyrroline-5-carboxylate + a quinol + H(+) [RHEA:23784]
Step 2 of 2: L-glutamate gamma-semialdehyde dehydrogenase (EC 1.2.1.88). Genes: CryarDRAFT_1068 (A0A010ZMU6), CryarDRAFT_2795 (A0A011AI52)
  L-glutamate 5-semialdehyde + NAD(+) + H2O = L-glutamate + NADH + 2 H(+) [RHEA:30235]
